Terpenoid backbone biosynthesis in Prevotella oralis ATCC 33269
Subsystem of AGORA2 Prevotella oralis ATCC 33269, a genome-scale metabolic model of Prevotella oralis ATCC 33269, version 2.01. It holds 10 reactions and 9 genes.
Reactions are grouped by the subsystem they have in other AGORA2 strains.

1. 1-deoxy-D-xylulose 5-phosphate synthase (DXPS), EC 4.1.3.37
   Glyceraldehyde 3-phosphate + proton + Pyruvate → Carbon dioxide + 1-deoxy-D-xylulose 5-phosphate  (cytoplasm)
   Genes: 873533.3.1507.peg or 873533.3.710.peg

2. 1-deoxy-D-xylulose reductoisomerase, reversible (DXPRIr), EC 1.1.1.267
   1-deoxy-D-xylulose 5-phosphate + proton + Nicotinamide adenine dinucleotide phosphate - reduced ⇌ 2-C-methyl-D-erythritol 4-phosphate + Nicotinamide adenine dinucleotide phosphate  (cytoplasm)
   Genes: g.3533.peg.704

3. 2-C-methyl-D-erythritol 4-phosphate cytidylyltransferase (MEPCT), EC 2.7.7.60
   2-C-methyl-D-erythritol 4-phosphate + CTP + proton → 4-(cytidine 5-diphospho)-2-C-methyl-D-erythritol + Diphosphate  (cytoplasm)
   Genes: g.3533.peg.953 or g.3533.peg.733

4. 4-(cytidine 5-diphospho)-2-C-methyl-D-erythritol kinase (CDPMEK), EC 2.7.1.148
   4-(cytidine 5-diphospho)-2-C-methyl-D-erythritol + ATP → 2-phospho-4-(cytidine 5-diphospho)-2-C-methyl-D-erythritol + ADP + proton  (cytoplasm)
   Genes: g.3533.peg.1047

5. 2-C-methyl-D-erythritol 2,4-cyclodiphosphate synthase (MECDPS), EC 4.6.1.12
   2-phospho-4-(cytidine 5-diphospho)-2-C-methyl-D-erythritol → 2-C-methyl-D-erythritol 2,4-cyclodiphosphate + CMP  (cytoplasm)
   Genes: g.3533.peg.463

6. 2C-methyl-D-erythritol 2,4 cyclodiphosphate dehydratase (MECDPDH2), EC 1.17.7.1
   2-C-methyl-D-erythritol 2,4-cyclodiphosphate + Nicotinamide adenine dinucleotide - reduced → 1-hydroxy-2-methyl-2-(E)-butenyl 4-diphosphate + Water + Nicotinamide adenine dinucleotide  (cytoplasm)
   Genes: g.3533.peg.367

7. 1-hydroxy-2-methyl-2-(E)-butenyl 4-diphosphate reductase (dmpp) (DMPPS), EC 1.17.1.2
   1-hydroxy-2-methyl-2-(E)-butenyl 4-diphosphate + proton + Nicotinamide adenine dinucleotide - reduced → Dimethylallyl diphosphate + Water + Nicotinamide adenine dinucleotide  (cytoplasm)
   Genes: g.3533.peg.351

8. 4-hydroxy-3-methylbut-2-enyl diphosphate reductase (NADP), reversible (DMPPS2r), EC 1.17.1.2
   1-hydroxy-2-methyl-2-(E)-butenyl 4-diphosphate + proton + Nicotinamide adenine dinucleotide phosphate - reduced ⇌ Dimethylallyl diphosphate + Water + Nicotinamide adenine dinucleotide phosphate  (cytoplasm)
   Genes: g.3533.peg.351

9. 1-hydroxy-2-methyl-2-(E)-butenyl 4-diphosphate reductase (ipdp) (IPDPS), EC 1.17.1.2
   1-hydroxy-2-methyl-2-(E)-butenyl 4-diphosphate + proton + Nicotinamide adenine dinucleotide - reduced → Water + Isopentenyl diphosphate + Nicotinamide adenine dinucleotide  (cytoplasm)
   Genes: g.3533.peg.351

10. isopentenyl-diphosphateNAD(P)+ oxidoreductase (IPDPS2), EC 1.17.1.2
   1-hydroxy-2-methyl-2-(E)-butenyl 4-diphosphate + proton + Nicotinamide adenine dinucleotide phosphate - reduced → Water + Isopentenyl diphosphate + Nicotinamide adenine dinucleotide phosphate  (cytoplasm)
   Genes: g.3533.peg.351

Genes: g.3533.peg.1047, g.3533.peg.351, g.3533.peg.704, 873533.3.1507.peg, 873533.3.710.peg, g.3533.peg.367, g.3533.peg.463, g.3533.peg.953, g.3533.peg.733